Fatty acid omega-oxidation
Mus musculus pathway, WikiPathways WP206
This pathway was inferred from Homo sapiens pathway WP206.gpml (WP206_r141720) with a 100.0% conversion rate.
Classified as: fatty acid metabolic pathway; fatty acid degradation pathway; lipid metabolism disorder; fatty acid omega degradation pathway

Dodecanoate, or lauric acid, is found in the fats and oils of both plants and animals, especially coconut and palm kernel oil. This pathway shows the degradation of dodecanoate leading to beta oxidation.
Created by Magali Jaillard, Marijke Vermeer, Michiel Adrieans, Ron Schormans and Chris Evelo.

Proteins on this pathway have targeted assays available via the CPTAC Assay Portal

Steps of the pathway:
- CH3-(CH2)10-COO- is converted to HO-CH-(CH2)10-COO- (catalysed by (Cyp2e1, Cyp3a13, Cyp2d34, Cyp1a1, Cyp4a32, Cyp1a2, Cyp2a5))
- HO-CH-(CH2)10-COO- is converted to HOC-(CH2)10-COO- (catalysed by (Adh1, Adh7, Adh6b, Adh4))
- HOC-(CH2)10-COO- is converted to -OOC-(CH2)10-COO- (catalysed by (Aldh1a1 (E030003E18Rik), Aldh2))
- -OOC-(CH2)10-COO- leads to [Beta-oxidation] (dashed line)

Gene products (13): Adh1, E030003E18Rik, Adh7, Cyp2e1, Cyp3a13, Cyp2d34, Cyp1a1, Adh6b, Aldh2, Adh4, Cyp4a32, Cyp1a2, Cyp2a5

Small molecules: HO-CH-(CH2)10-COO- (CHEBI:39567), CH3-(CH2)10-COO- (CHEBI:30805), -OOC-(CH2)10-COO- (CHEBI:76273), HOC-(CH2)10-COO- (PubChem-compound 3084276)

Linked pathways: Beta-oxidation
Notes on components:
- HOC-(CH2)10-COO-: 14-hydroxytetradecanoic acid